Organism: Duganella guangzhouensis. Proteins placed by automatic annotation (unreviewed entries).

Sub-pathway: FMN from riboflavin (ATP route)
Step 1 of 1: riboflavin kinase (EC 2.7.1.26); FAD synthase (EC 2.7.7.2). Genes: GJ699_19330 (A0A6I2L241)
  riboflavin + ATP = FMN + ADP + H(+) [RHEA:14357]
  FMN + ATP + H(+) = FAD + diphosphate [RHEA:17237]

Pathway: FMN biosynthesis (cofactor biosynthesis) in Duganella guangzhouensis.
